Exchange and demand reactions in Herbaspirillum seropedicae Z67
Subsystem of EMBL GEMs Herbaspirillum seropedicae Z67, a genome-scale metabolic model of Herbaspirillum seropedicae Z67. It holds 179 reactions.

Boundary reactions, extracellular space, both ways: D-Glucose; H2O; 2-Dehydro-D-gluconate; H+; 2-Phosphoglycolate; 3,4-Dihydroxybenzoate; 3,4-Dihydroxy-trans-cinnamate; 3,4-Dihydroxyphenylacetaldehyde; L-Leucine; 3-Methylbutanoic acid; 3-Oxoadipate; L-alanine-D-glutamate-meso-2,6-diaminoheptanedioate; 4-Hydroxybenzoate; 4-Hydroxyphenylacetaldehyde; L-Alanine; Chloride; L-Arabinose; Acetaldehyde; Acetate; Choline; Phosphate; R Acetoin; Ammonium; Adenine; Acetamide; 2-Oxoglutarate; L-Malate; D-Alanyl-D-alanine; L-Asparagine; D-Alanine; L-Glutamine; L-Threonine; L-Arginine; Allantoin; Maltose; Fe3+; L-Lysine; Ornithine; L-Aspartate; L-Phenylalanine; Arsenite; Arsenate; Potassium; L-Proline; Methanol; Butanol; Butanesulfonate; Butanesulfonate; Butyrate (n-C4:0); Benzaldehyde; Benzoate; Calcium; 1,5-Diaminopentane; Choline sulfate; Citrate; Magnesium; Mn2+; Co2+; Zinc; Succinate; Formate; Cold adapted KDO(2)-lipid (A); Oxalate; CO2; Core oligosaccharide lipid A; Coniferol; Cu2+; Cu+; O2; L-Cystathionine; L-Glutamate; Diacetyl; Decanoate (n-C10:0); Dopamine; D-Serine; D-Galacturonate; Hexadecanoate (n-C16:0); Ethanolamine; Ethanesulfonate; Ethanesulfonate; Ethanol; H2; Fe2+; Enterochelin; Fe-enterobactin; Formamide; D-Fructose; Fumarate; Sn-Glycero-3-phosphocholine; Sn-Glycero-3-phospho-1-inositol; Glycerophosphoserine; L-Galactonate; D-Galactonate; D Galactarate; D-Galactarate; Reduced glutathione; D Gluconate; D-Glucarate; D-Glucuronate; Glycerol 3-phosphate; Glycine betaine; Glycerol 2-phosphate; (R)-Glycerate; Glycerol; 4-Amino-4-deoxy-L-arabinose modified core oligosaccharide lipid A (G. metallireducens, variant 1); Oxidized glutathione; Hydrogen peroxide; Guanine; Hydrogen sulfide; 3-hydroxycinnamic acid; Hexanesulfonate; 4-Hydroxyphenylacetate; 3-(3-hydroxy-phenyl)propionate; Hypoxanthine; Taurine; Isobutyrate; Isocitrate; L-Isoleucine; Isethionic acid; Isethionate; KDO(2)-lipid IV(A); Lactose; KDO(2)-lipid (A); Hepta-acylated core oligosaccharide lipid A (E. coli); Hepta-acylated KDO(2)-lipid (A); L-Lactate; D-Malate; Maltoheptaose; Melibiose; L-Methionine; L methionine R oxide; Molybdate; Methanesulfonate; Nitrite; Nitrate; Nitric oxide; Oxaloacetate; Undecaprenyl diphosphate galactose-rhamnose-mannose-abequose-acetyl; Octanoate (n-C8:0); Orotate; Phenethylamine; (R)-Pantothenate; Propionate (n-C3:0); L-Prolinylglycine; Putrescine; Pyridoxine; Pyruvate; Sulfate; L-Tryptophan; L-Valine.

Boundary reactions, extracellular space, both ways: Ribitol; Spermidine; Urea; D-Ribose; Salmochelin-S4-Fe-III; Salmochelin-S4; D-Sorbitol; Shikimate; Sulfite; Sulfur; Sulfoacetate; Sulfoacetate; Trans 4 Hydroxycinnamate; Thymine; Toluene; Trehalose; Thiosulfate; Tyramine; Uracil; Xanthosine; D-Xylose.

Boundary reactions, cytosol, leaves the system: 2-Octaprenyl-6-hydroxyphenol; P-Cresol; 4-Hydroxy-benzyl alcohol; 5'-deoxyribose; Bis-molybdopterin guanine dinucleotide; Heme O; Lipoate (protein bound); Siroheme.